L-ascorbate biosynthesis in Thermopolyspora flexuosa

Class: Cofactor biosynthesis. Proteins placed by automatic annotation (unreviewed entries).

Other members. Genes: FHX40_1338 (A0A543IVS5)
